Pathway: Leukocyte transendothelial migration - Macaca fascicularis (crab-eating macaque)
KEGG pathway mcf04670
Organism: Macaca fascicularis (crab-eating macaque) (Eukaryotes > Animals > Mammals > Primates)
Genes are placed on KEGG's reference pathway by orthology. The organism may not use every step.
Class: Organismal Systems > Immune system

Leukocyte migaration from the blood into tissues is vital for immune surveillance and inflammation. During this diapedesis of leukocytes, the leukocytes bind to endothelial cell adhesion molecules (CAM) and then migrate across the vascular endothelium. A leukocyte adherent to CAMs on the endothelial cells moves forward by leading-edge protrusion and retraction of its tail. In this process, alphaL /beta2 integrin activates through Vav1, RhoA, which subsequently activates the kinase p160ROCK. ROCK activation leads to MLC phosphorylation, resulting in retraction of the actin cytoskeleton. Moreover, Leukocytes activate endothelial cell signals that stimulate endothelial cell retraction during localized dissociation of the endothelial cell junctions. ICAM-1-mediated signals activate an endothelial cell calcium flux and PKC, which are required for ICAM-1 dependent leukocyte migration. VCAM-1 is involved in the opening of the "endothelial passage" through which leukocytes can extravasate. In this regard, VCAM-1 ligation induces NADPH oxidase activation and the production of reactive oxygen species (ROS) in a Rac-mediated manner, with subsequent activation of matrix metallopoteinases and loss of VE-cadherin-mediated adhesion.

[Interactions and regulation (reference wiring, genes placed by orthology)]
Key: -> activation, -| inhibition, => induced expression, =| repressed expression, --- binding, -+- dissociation, ..> indirect effect, -/- lost interaction, ... state change.
RAPGEF4/RAPGEF3 -> the complex of RAP1A/RAP1B + RASSF5
the complex of RAP1A/RAP1B + RASSF5 -> the complex of ITGB1 + ITGA4; the complex of ITGAL + ITGB2; the complex of ITGAM + ITGB2
the complex of ITGAL + ITGB2 -> VAV3/VAV1/VAV2
the complex of ITGAL + ITGB2 ..> PTK2B
VAV3/VAV1/VAV2 -> RHOA
RHOA -> ROCK1/ROCK2
ROCK1/ROCK2 -> MYL2 group (MYL2, MYL5, MYL7, MYL9, MYL10, MYL12B, MYL12A, MYL11)
PTK2B ..> VAV3/VAV1/VAV2
VAV3/VAV1/VAV2 -> RAC2; CDC42/102125726 [CDC42]; RAC1
JAM3 --- the complex of ITGB2 + ITGAM
F11R --- the complex of ITGB2 + ITGAL
VCAM1 --- the complex of ITGB1 + ITGA4; MSN/EZR
VCAM1 ..> PIK3CA group (PIK3CA, PIK3CB, PIK3CD, PIK3R1, PIK3R2, PIK3R3)
MSN/EZR ..> ACTG1 group (ACTG1, ACTB, 102118153 [ACTB_G1], 102145994 [ACTB_G1])
PIK3CA group ..> RAC1
RAC1 -> the complex of CYBB + CYBA + NCF2 + NCF1 + NCF4
MSN/EZR --- ICAM1
ICAM1 --- the complex of ITGAL + ITGB2
ICAM1 -> PLCG1/PLCG2
ICAM1 ..> RHOA
RHOA ..> PTK2; PXN; BCAR1
ROCK1/ROCK2 -> MYL2 group (phosphorylation)
MYL2 group -> ACTG1 group
ACTG1 group --- CTNNA1/CTNNA3/CTNNA2
CTNNA1/CTNNA3/CTNNA2 --- CTNNB1
THY1 --- the complex of ITGAM + ITGB2
THY1 -| ARHGAP35/ARHGAP5
ARHGAP35/ARHGAP5 -| RHOA
CXCL12 --- CXCR4
CXCR4 --- GNAI2/GNAI3/GNAI1
CXCR4 ..> PTK2B
GNAI2/GNAI3/GNAI1 -> PIK3CA group
PIK3CA group -> ITK/TXK
ITK/TXK -> VAV3/VAV1/VAV2
JAM2 --- the complex of ITGB1 + ITGA4
CD99/CD99L2 --- CD99/CD99L2
PECAM1 --- CTNNB1
PECAM1 -+- PECAM1
PRKCA/PRKCB/PRKCG ..> PTK2; PXN; BCAR1
RAP1A/RAP1B -| RHOA; SIPA1
RAP1A/RAP1B --- AFDN
CLDN11 group (CLDN11, CLDN19, CLDN4, CLDN3, CLDN5, CLDN25, CLDN12, CLDN23, CLDN18, CLDN34, CLDN8, CLDN17, CLDN20, CLDN22, CLDN10, CLDN16, CLDN1, CLDN14, CLDN9, CLDN6, CLDN7, CLDN2, CLDN15, OCLN, ESAM, 102131262 [CLDN]) --- CLDN11 group
CDH5 --- CTNND1; CTNNB1
CDH5 -+- CDH5

[Genes]
RAPGEF4 (101865166): rap guanine nucleotide exchange factor 4 isoform X1 [K04351]
VAV3 (101865181): guanine nucleotide exchange factor VAV3 isoform X6 [K05730]
MMP2 (101865544): 72 kDa type IV collagenase [K01398; EC 3.4.24.24]
RHOA (101865630): transforming protein RhoA [K04513]
RAPGEF3 (101865707): rap guanine nucleotide exchange factor 3 isoform X4 [K08014]
PRKCG (101865773): protein kinase C gamma type [K19663; EC 2.7.11.13]
ITGAM (101866035): integrin alpha-M isoform X1 [K06461]
PIK3R1 (101866246): phosphatidylinositol 3-kinase regulatory subunit alpha isoform X2 [K02649]
RAC1 (101866593): ras-related C3 botulinum toxin substrate 1 isoform X2 [K04392]
VAV1 (101867234): proto-oncogene vav isoform X1 [K05730]
MAPK12 (101867305): mitogen-activated protein kinase 12 isoform X1 [K04441; EC 2.7.11.24]
MAPK13 (101867352): mitogen-activated protein kinase 13 isoform X2 [K04441; EC 2.7.11.24]
CD99 (101867429): CD99 antigen isoform X1 [K06520]
ITGB2 (101925124): integrin beta-2 isoform X1 [K06464]
CLDN11 (101925295): claudin-11 [K06087]
PTK2 (101925550): focal adhesion kinase 1 isoform X14 [K05725; EC 2.7.10.2]
F11R (101925695): junctional adhesion molecule A isoform X2 [K06089]
ACTG1 (101925802): actin, cytoplasmic 2 [K05692]
CDC42 (101925934): cell division control protein 42 homolog isoform X1 [K04393]
MYL12B (101926125): myosin regulatory light chain 12B [K12757]
GNAI2 (101926144): guanine nucleotide-binding protein G(I) subunit alpha-2 [K04630]
MAPK14 (101926770): mitogen-activated protein kinase 14 isoform X3 [K04441; EC 2.7.11.24]
BCAR1 (102114845): breast cancer anti-estrogen resistance protein 1 isoform X4 [K05726]
ARHGAP35 (102114959): rho GTPase-activating protein 35 [K05732]
MYL11 (102115749): myosin regulatory light chain 11 [K12758]
PRKCB (102116992): protein kinase C beta type isoform X1 [K19662; EC 2.7.11.13]
PLCG2 (102117471): 1-phosphatidylinositol 4,5-bisphosphate phosphodiesterase gamma-2 isoform X1 [K05859; EC 3.1.4.11]
MMP9 (102117693): matrix metalloproteinase-9 [K01403; EC 3.4.24.35]
ITGAL (102117706): integrin alpha-L isoform X1 [K05718]
CLDN19 (102117783): claudin-19 isoform X1 [K06087]
PECAM1 (102117792): platelet endothelial cell adhesion molecule isoform X1 [K06471]
102118153: actin beta/gamma 1 [K05692]
CLDN4 (102119565): claudin-4 [K06087]
JAM2 (102119696): junctional adhesion molecule B [K06735]
CD99L2 (102119848): CD99 antigen-like protein 2 isoform X1 [K06520]
GNAI3 (102119905): guanine nucleotide-binding protein G(I) subunit alpha-3 [K04630]
CLDN3 (102119947): claudin-3 [K06087]
CLDN5 (102120702): LOW QUALITY PROTEIN: claudin-5 [K06087]
VCL (102121587): vinculin isoform X1 [K05700]
ESAM (102122049): endothelial cell-selective adhesion molecule isoform X1 [K06787]
CTNND1 (102122323): catenin delta-1 isoform X13 [K05690]
CYBB (102122418): NADPH oxidase 2 [K21421; EC 1.-.-.-]
CLDN25 (102122684): putative claudin-25 [K06087]
PIK3CA (102122725): phosphatidylinositol 4,5-bisphosphate 3-kinase catalytic subunit alpha isoform isoform X1 [K00922; EC 2.7.1.153]
ARHGAP5 (102122818): rho GTPase-activating protein 5 isoform X1 [K13709]
RHOH (102123151): rho-related GTP-binding protein RhoH [K07873]
NCF2 (102123175): neutrophil cytosol factor 2 isoform X1 [K08010]
CLDN12 (102123763): claudin-12 [K06087]
AFDN (102124166): afadin isoform X1 [K05702]
CLDN23 (102124248): claudin-23 [K06087]
CXCL12 (102124268): stromal cell-derived factor 1 isoform X5 [K10031]
MYL12A (102124550): myosin regulatory light chain 12A isoform X1 [K12757]
NCF1 (102124562): neutrophil cytosol factor 1 isoform X1 [K08011]
PIK3R2 (102124804): phosphatidylinositol 3-kinase regulatory subunit beta [K02649]
ACTN4 (102125329): alpha-actinin-4 isoform X3 [K05699]
MYL5 (102125369): myosin light chain 5 isoform X1 [K12753]
102125726: cell division control protein 42 homolog [K04393]
CLDN18 (102126717): claudin-18 [K06087]
OCLN (102126920): occludin isoform X1 [K06088]
MYL7 (102127232): myosin regulatory light chain 2, atrial isoform [K12754]
RASSF5 (102127304): ras association domain-containing protein 5 isoform X1 [K08015]
ACTN1 (102127552): alpha-actinin-1 isoform X2 [K05699]
CLDN34 (102128429): claudin-34 [K06087]
ITGA4 (102128433): integrin alpha-4 isoform X1 [K06483]
CLDN8 (102129287): claudin-8 [K06087]
PTPN11 (102129572): tyrosine-protein phosphatase non-receptor type 11 isoform X2 [K07293; EC 3.1.3.48]
CLDN17 (102129924): claudin-17 [K06087]
SIPA1 (102129981): signal-induced proliferation-associated protein 1 isoform X1 [K08013]
CLDN20 (102130343): claudin-20 [K06087]
PTK2B (102130539): protein-tyrosine kinase 2-beta isoform X2 [K05871; EC 2.7.10.2]
102131262: putative claudin-24 [K06087]
VCAM1 (102131307): vascular cell adhesion protein 1 [K06527]
CLDN22 (102131666): claudin-22 [K06087]
CLDN10 (102131971): claudin-10 isoform X1 [K06087]
RAP1B (102133022): ras-related protein Rap-1b isoform X1 [K07836]
ROCK2 (102133054): rho-associated protein kinase 2 isoform X3 [K17388; EC 2.7.11.39]
CTNNA1 (102133059): catenin alpha-1 isoform X1 [K05691]
TXK (102133292): tyrosine-protein kinase TXK isoform X1 [K08016; EC 2.7.10.2]
CDH5 (102134170): cadherin-5 [K06533]
MAPK11 (102134421): mitogen-activated protein kinase 11 isoform X1 [K04441; EC 2.7.11.24]
MYL10 (102135194): myosin regulatory light chain 10 isoform X2 [K12756]
JAM3 (102135216): junctional adhesion molecule C isoform X1 [K06785]
CLDN16 (102135616): claudin-16 isoform X1 [K06087]
MYL9 (102135642): myosin regulatory light polypeptide 9 [K12755]
PRKCA (102135875): protein kinase C alpha type isoform X2 [K02677; EC 2.7.11.13]
CLDN1 (102136275): claudin-1 [K06087]
RAC2 (102137056): ras-related C3 botulinum toxin substrate 2 [K07860]
VASP (102137208): vasodilator-stimulated phosphoprotein isoform X1 [K06274]
PIK3R3 (102137291): phosphatidylinositol 3-kinase regulatory subunit gamma isoform X1 [K02649]
CTNNA3 (102137432): catenin alpha-3 [K05691]
VAV2 (102137531): guanine nucleotide exchange factor VAV2 isoform X1 [K05730]
CLDN14 (102137709): claudin-14 [K06087]
PXN (102138249): paxillin isoform X3 [K05760]
PLCG1 (102138726): 1-phosphatidylinositol 4,5-bisphosphate phosphodiesterase gamma-1 isoform X1 [K01116; EC 3.1.4.11]
ICAM1 (102138837): intercellular adhesion molecule 1 [K06490]
THY1 (102139037): thy-1 membrane glycoprotein [K06514]
ACTB (102139853): actin, cytoplasmic 1 [K05692]
CLDN9 (102139977): claudin-9 [K06087]
CTNNA2 (102140007): catenin alpha-2 isoform X2 [K05691]
GNAI1 (102140224): guanine nucleotide-binding protein G(I) subunit alpha-1 isoform X1 [K04630]
CLDN6 (102140361): claudin-6 [K06087]
ROCK1 (102140851): rho-associated protein kinase 1 isoform X1 [K04514; EC 2.7.11.39]
PIK3CB (102142026): phosphatidylinositol 4,5-bisphosphate 3-kinase catalytic subunit beta isoform [K00922; EC 2.7.1.153]
CXCR4 (102142487): C-X-C chemokine receptor type 4 [K04189]
ITK (102142892): tyrosine-protein kinase ITK/TSK [K07363; EC 2.7.10.2]
MSN (102142988): moesin isoform X3 [K05763]
PIK3CD (102143464): phosphatidylinositol 4,5-bisphosphate 3-kinase catalytic subunit delta isoform isoform X1 [K00922; EC 2.7.1.153]
NCF4 (102143747): neutrophil cytosol factor 4 isoform X1 [K08012]
CYBA (102143777): cytochrome b-245 light chain isoform X5 [K08009]
RAP1A (102144586): ras-related protein Rap-1A isoform X1 [K04353]
ITGB1 (102144610): integrin beta-1 isoform X3 [K05719]
CLDN7 (102145576): claudin-7 [K06087]
CLDN2 (102145924): claudin-2 [K06087]
102145994: actin beta/gamma 1 [K05692]
EZR (102146291): ezrin isoform X1 [K08007]
CTNNB1 (102146984): catenin beta-1 isoform X1 [K02105]
MYL2 (102147025): myosin regulatory light chain 2, ventricular/cardiac muscle isoform [K10351]
CLDN15 (135970094): claudin-15 [K06087]
CD99 (141409472): CD99 antigen [K06520]

[Compounds on the reference map, across all species]
Hydrogen peroxide; Calcium cation; 3',5'-Cyclic AMP; 1-Phosphatidyl-D-myo-inositol 4,5-bisphosphate

[Related pathways]
Cell adhesion molecules; Regulation of actin cytoskeleton

[References]
van Buul JD and Hordijk PL. Signaling in leukocyte transendothelial migration. Arterioscler Thromb Vasc Biol 24:824-33 (2004) doi:10.1161/01.ATV.0000122854.76267.5c
Wittchen ES et al. Trading spaces: Rap, Rac, and Rho as architects of transendothelial migration. Curr Opin Hematol 12:14-21 (2005) doi:10.1097/01.moh.0000147892.83713.a7
Barreiro O et al. Interactive protrusive structures during leukocyte adhesion and transendothelial migration. Front Biosci 9:1849-63 (2004) doi:10.2741/1285
Cook-Mills JM and Deem TL. Active participation of endothelial cells in inflammation. J Leukoc Biol 77:487-95 (2005) doi:10.1189/jlb.0904554
Imhof BA and Aurrand-Lions M. Adhesion mechanisms regulating the migration of monocytes. Nat Rev Immunol 4:432-44 (2004) doi:10.1038/nri1375
Deem TL and Cook-Mills JM. Vascular cell adhesion molecule 1 (VCAM-1) activation of endothelial cell matrix metalloproteinases: role of reactive oxygen species. Blood 104:2385-93 (2004) doi:10.1182/blood-2004-02-0665
Etienne-Manneville S et al. ICAM-1-coupled cytoskeletal rearrangements and transendothelial lymphocyte migration involve intracellular calcium signaling in brain endothelial cell lines. J Immunol 165:3375-83 (2000) doi:10.4049/jimmunol.165.6.3375
Chavakis T et al. Leukocyte trans-endothelial migration: JAMs add new pieces to the puzzle. Thromb Haemost 89:13-7 (2003) doi:10.1055/s-0037-1613537
Berg LJ et al. Tec family kinases in T lymphocyte development and function. Annu Rev Immunol 23:549-600 (2005) doi:10.1146/annurev.immunol.22.012703.104743
